MapMan bin: RNA processing > organelle RNA modification > C-to-U RNA editing > PPR-type RNA editing factor activities > RNA editing factor *(MEF18)
Species: Solanum tuberosum
Database: MapMan bin assignment (Mercator4 v7, UniTato)
Identifier: 15.7.3.3.13
Parent bin: RNA processing > organelle RNA modification > C-to-U RNA editing > PPR-type RNA editing factor activities

Genes assigned to this bin (1):
- Soltu.DM.01G023880
